Organism: Polaribacter butkevichii. Proteins placed by automatic annotation (unreviewed entries).

Sub-pathway: L-valine from pyruvate
Step 1 of 4: acetolactate synthase (EC 2.2.1.6). Genes: BTO14_10710 (A0A2P6C6H6), BTO14_10705 (A0A2P6C6J8)
  2 pyruvate + H(+) = (2S)-2-acetolactate + CO2 [RHEA:25249]
Step 3 of 4: dihydroxy-acid dehydratase (EC 4.2.1.9). Genes: ilvD (BTO14_10715, A0A2P6C6J6)
  (2R,3R)-2,3-dihydroxy-3-methylpentanoate = (S)-3-methyl-2-oxopentanoate + H2O [RHEA:27694]
  (2R)-2,3-dihydroxy-3-methylbutanoate = 3-methyl-2-oxobutanoate + H2O [RHEA:24809]
Step 4 of 4: branched-chain-amino-acid transaminase (EC 2.6.1.42). Genes: BTO14_10445 (A0A2P6C6E0)
  L-valine + 2-oxoglutarate = 3-methyl-2-oxobutanoate + L-glutamate [RHEA:24813]
  L-leucine + 2-oxoglutarate = 4-methyl-2-oxopentanoate + L-glutamate [RHEA:18321]
  L-isoleucine + 2-oxoglutarate = (S)-3-methyl-2-oxopentanoate + L-glutamate [RHEA:24801]

Not placed at a step:
Other members. Genes: BTO14_10700 (A0A2P6C6H2)

Pathway: L-valine biosynthesis (amino-acid biosynthesis) in Polaribacter butkevichii.
